# Taurine and hypotaurine metabolism - Halomonas qinghailakensis
KEGG pathway hqn00430
Organism: Halomonas qinghailakensis (Prokaryotes > Bacteria > other Gammaproteobacteria > Halomonas)
Derived from the reference map by orthology, which does not show that the pathway is active here.
Only part of this genome's gene assignments is listed here.
Class: Metabolism > Metabolism of other amino acids

## Reactions
Acetyl-CoA <=> Acetyl phosphate. Acetyl-CoA + Orthophosphate <=> CoA + Acetyl phosphate (R00230, EC 2.3.1.8). Catalysed by phosphate acetyltransferase: M0220_15745; phosphate acetyltransferase: pta (M0220_03270).
Taurine => 5-L-Glutamyl-taurine. (5-L-Glutamyl)-peptide + Taurine <=> Peptide + 5-L-Glutamyl-taurine (R01687, EC 2.3.2.2). Catalysed by gamma-glutamyltranspeptidase / glutathione hydrolase: M0220_03500, ggt (M0220_17220).
L-Alanine <=> Pyruvate. L-Alanine + NAD+ + H2O <=> Pyruvate + Ammonia + NADH + H+ (R00396, EC 1.4.1.1). Catalysed by alanine dehydrogenase: ald (M0220_10515).

## Modules complete in this genome
Phosphate acetyltransferase-acetate kinase pathway, acetyl-CoA => acetate (M00579)
